(R)-pantothenate biosynthesis in Streptomyces atratus

Class: Cofactor biosynthesis. Proteins placed by automatic annotation (unreviewed entries).

Sub-pathway: (R)-pantoate from 3-methyl-2-oxobutanoate
Step 1 of 2: 3-methyl-2-oxobutanoate hydroxymethyltransferase (EC 2.1.2.11). Genes: panB (SAMN02787144_1001461, A0A1K1UB05)
  (6R)-5,10-methylene-5,6,7,8-tetrahydrofolate + 3-methyl-2-oxobutanoate + H2O = 2-dehydropantoate + (6S)-5,6,7,8-tetrahydrofolate [RHEA:11824]

Sub-pathway: beta-alanine from L-aspartate
Step 1 of 1: aspartate 1-decarboxylase (EC 4.1.1.11). Genes: panD (SAMN02787144_1005275, A0A1K1ZBC7)
  L-aspartate + H(+) = beta-alanine + CO2 [RHEA:19497]

Sub-pathway: (R)-pantothenate from (R)-pantoate and beta-alanine
Step 1 of 1: pantoate--beta-alanine ligase (AMP-forming) (EC 6.3.2.1). Genes: panC (SAMN02787144_101438, A0A1K2DFU6)
  (R)-pantoate + beta-alanine + ATP = (R)-pantothenate + AMP + diphosphate + H(+) [RHEA:10912]
